MapMan bin: Vesicle trafficking > post-Golgi trafficking > target membrane fusion > membrane fusion complexes > Qa-type SNARE components > SYP8-group component
Species: Davidia involucrata
Database: MapMan bin assignment (PLAZA 5.0)
Identifier: 22.3.5.1.1.5
Parent bin: Vesicle trafficking > post-Golgi trafficking > target membrane fusion > membrane fusion complexes > Qa-type SNARE components

Genes assigned to this bin (2):
- Dinv20933
- Dinv21011
